A KEGG organism pathway
Organism: Sinocyclocheilus rhinocerous (Eukaryotes > Animals > Fishes > Cypriniformes)
Derived from the reference map by orthology, which does not show that the pathway is active here.

Genes:
  107731044: DNA polymerase delta catalytic subunit-like [K02327; EC 2.7.7.7]
  107754155: DNA polymerase delta catalytic subunit-like [K02327; EC 2.7.7.7]
  107747204: DNA polymerase delta subunit 2-like [K02328]
  107711468: single-stranded DNA-binding protein, mitochondrial-like [K03111]
  ssbp1 (107726035): single-stranded DNA-binding protein, mitochondrial [K03111]
  107706527: DNA polymerase delta subunit 3-like isoform X1 [K03504]
  107719019: DNA polymerase delta subunit 3-like isoform X1 [K03504]
  107730517: DNA polymerase delta subunit 4-like isoform X1 [K03505]
  107746491: DNA polymerase delta subunit 4-like [K03505]
  107736612: proliferating cell nuclear antigen-like [K04802]
  pcna (107746219): proliferating cell nuclear antigen [K04802]
  107758681: proliferating cell nuclear antigen-like [K04802]
  rpa1 (107743720): replication protein A 70 kDa DNA-binding subunit-like [K07466]
  rpa1 (107744798): replication protein A 70 kDa DNA-binding subunit [K07466]
  mlh1 (107724608): DNA mismatch repair protein Mlh1 [K08734]
  107728724: DNA mismatch repair protein Msh2-like [K08735]
  107749362: DNA mismatch repair protein Msh2-like [K08735]
  msh3 (107720281): DNA mismatch repair protein Msh3-like isoform X1 [K08736]
  msh6 (107725009): DNA mismatch repair protein Msh6-like isoform X1 [K08737]
  107737666: DNA mismatch repair protein Mlh3-like [K08739]
  rpa2 (107713930): replication protein A 32 kDa subunit-like [K10739]
  107731561: replication protein A 14 kDa subunit-like [K10740]
  107754810: replication protein A 14 kDa subunit-like [K10740]
  107744706: exonuclease 1-like [K10746; EC 3.1.-.-]
  exo1 (107755977): exonuclease 1 [K10746; EC 3.1.-.-]
  lig1 (107721790): DNA ligase 1 isoform X1 [K10747; EC 6.5.1.1, 6.5.1.6, 6.5.1.7]
  107709439: replication factor C subunit 1-like [K10754]
  107757601: LOW QUALITY PROTEIN: replication factor C subunit 1-like [K10754]
  rfc4 (107713881): replication factor C subunit 4 [K10755]
  107715279: replication factor C subunit 2-like [K10755]
  107756118: replication factor C subunit 2-like [K10755]
  107716544: replication factor C subunit 5-like isoform X1 [K10756]
  107728889: replication factor C subunit 3-like [K10756]
  rfc3 (107734475): replication factor C subunit 3 [K10756]
  rfc5 (107755831): replication factor C subunit 5 isoform X1 [K10756]
  107724702: mismatch repair endonuclease PMS2-like [K10858]
  107753423: mismatch repair endonuclease PMS2-like [K10858]

Name of this pathway: Mismatch repair - Sinocyclocheilus rhinocerous
KEGG pathway srx03430
Class: Genetic Information Processing > Replication and repair
